Taurine and hypotaurine metabolism - Shewanella loihica
KEGG pathway slo00430
Organism: Shewanella loihica (Prokaryotes > Bacteria > other Gammaproteobacteria > Shewanella)
Projected from a reference pathway through KEGG orthologs, so not all of it need apply to this organism.
Class: Metabolism > Metabolism of other amino acids

Phosphate acetyltransferase-acetate kinase pathway, acetyl-CoA => acetate (module M00579, complete in this genome):
1) Acetyl-CoA <=> Acetyl phosphate. Acetyl-CoA + Orthophosphate <=> CoA + Acetyl phosphate (R00230, EC 2.3.1.8). Catalysed by phosphate acetyltransferase: Shew_2394.
2) Acetyl phosphate <=> Acetate. ATP + Acetate <=> ADP + Acetyl phosphate (R00315, EC 2.7.2.1). Catalysed by acetate kinase: Shew_2393.

Further reactions:
  L-Glutamate => 2-Oxoglutarate. L-Glutamate + NAD+ + H2O <=> 2-Oxoglutarate + Ammonia + NADH + H+ (R00243, EC 1.4.1.2). Catalysed by glutamate dehydrogenase: Shew_1809.
  Taurine => 5-L-Glutamyl-taurine. (5-L-Glutamyl)-peptide + Taurine <=> Peptide + 5-L-Glutamyl-taurine (R01687, EC 2.3.2.2). Catalysed by gamma-glutamyltranspeptidase / glutathione hydrolase: Shew_2158.
  L-Alanine <=> Pyruvate. L-Alanine + NAD+ + H2O <=> Pyruvate + Ammonia + NADH + H+ (R00396, EC 1.4.1.1). Catalysed by alanine dehydrogenase: Shew_2026, Shew_2027.

Modules complete in this genome:
  Phosphate acetyltransferase-acetate kinase pathway, acetyl-CoA => acetate (M00579)
